A KEGG organism pathway
Organism: Aeromonas hydrophila MX16A (Prokaryotes > Bacteria > other Gammaproteobacteria > Aeromonas)
Projected from a reference pathway through KEGG orthologs, so not all of it need apply to this organism.

## Reactions
3-[(3aS,4S,5R,7aS)-5-Hydroxy-7a-methyl-1-oxooctahydro-1H-inden-4-yl]-3-oxopropanoyl-CoA => Acetyl-CoA + (3aS,4S,5R,7aS)-5-Hydroxy-7a-methyl-1-oxooctahydro-1H-indene-4-carboxyl-CoA. 3-[(3aS,4S,5R,7aS)-5-Hydroxy-7a-methyl-1-oxooctahydro-1H-inden-4-yl]-3-oxopropanoyl-CoA + CoA <=> (3aS,4S,5R,7aS)-5-Hydroxy-7a-methyl-1-oxooctahydro-1H-indene-4-carboxyl-CoA + Acetyl-CoA (R13479, EC 2.3.1.16). Catalysed by acetyl-CoA acyltransferase: fadA (BOQ57_00550), BOQ57_11870.
9-Carboxy-6-methyl-3,7-dioxononanoyl-CoA => Acetyl-CoA + 7-Carboxy-4-methyl-5-oxoheptanoyl-CoA. 9-Carboxy-6-methyl-3,7-dioxononanoyl-CoA + CoA <=> 7-Carboxy-4-methyl-5-oxoheptanoyl-CoA + Acetyl-CoA (R13483, EC 2.3.1.16). Catalysed by acetyl-CoA acyltransferase: fadA, BOQ57_11870.
3,24-Dioxocholest-4-en-26-oyl-CoA => Propanoyl-CoA + 3-Oxochol-4-en-24-oyl-CoA. 3,24-Dioxocholest-4-en-26-oyl-CoA + CoA <=> 3-Oxochol-4-en-24-oyl-CoA + Propanoyl-CoA (R13467, EC 2.3.1.16). Catalysed by acetyl-CoA acyltransferase: fadA, BOQ57_11870.
3,22-Dioxochol-4-en-24-oyl-CoA => Acetyl-CoA + 3-Oxopregnene-20-carboxyl-CoA. 3,22-Dioxochol-4-en-24-oyl-CoA + CoA <=> 3-Oxopregnene-20-carboxyl-CoA + Acetyl-CoA (R13471, EC 2.3.1.16). Catalysed by acetyl-CoA acyltransferase: fadA, BOQ57_11870.

Name of this pathway: Steroid degradation - Aeromonas hydrophila MX16A
KEGG pathway aaj00984
Class: Metabolism > Xenobiotics biodegradation and metabolism
